Pathway: Citrate cycle (TCA cycle) - Methanobrevibacter arboriphilus
KEGG pathway maro00020
Organism: Methanobrevibacter arboriphilus (Prokaryotes > Archaea > Methanobacteriota > Methanobrevibacter)
The steps and any description are KEGG's general ones. This genome's genes are matched to them by orthology.
Class: Metabolism > Carbohydrate metabolism

The citrate cycle (TCA cycle, Krebs cycle) is an important aerobic pathway for the final steps of the oxidation of carbohydrates and fatty acids. The cycle starts with acetyl-CoA, the activated form of acetate, derived from glycolysis and pyruvate oxidation for carbohydrates and from beta oxidation of fatty acids. The two-carbon acetyl group in acetyl-CoA is transferred to the four-carbon compound of oxaloacetate to form the six-carbon compound of citrate. In a series of reactions two carbons in citrate are oxidized to CO2 and the reaction pathway supplies NADH for use in the oxidative phosphorylation and other metabolic processes. The pathway also supplies important precursor metabolites including 2-oxoglutarate. At the end of the cycle the remaining four-carbon part is transformed back to oxaloacetate. According to the genome sequence data, many organisms seem to lack genes for the full cycle, but contain genes for specific segments.

[Citrate cycle, second carbon oxidation, 2-oxoglutarate => oxaloacetate (module M00011, partly present)]
(1) 2-Oxoglutarate + Enzyme N6-(lipoyl)lysine => [Dihydrolipoyllysine-residue succinyltransferase] S-succinyldihydrolipoyllysine. Reaction R00621 then R03316 or R01700. No gene is listed for this step.
(2) [Dihydrolipoyllysine-residue succinyltransferase] S-succinyldihydrolipoyllysine <=> Succinyl-CoA + Enzyme N6-(dihydrolipoyl)lysine. Reaction R02570. No gene is listed for this step.
(3) Enzyme N6-(dihydrolipoyl)lysine <=> Enzyme N6-(lipoyl)lysine. Enzyme N6-(dihydrolipoyl)lysine + NAD+ <=> Enzyme N6-(lipoyl)lysine + NADH + H+ (R07618, EC 1.8.1.4). Catalysed by dihydrolipoyl dehydrogenase: MarbSA_09400.
- Alternative to steps 1-2: 2-Oxoglutarate <=> Succinyl-CoA. 2 Reduced ferredoxin + Succinyl-CoA + CO2 + 2 H+ <=> 2 Oxidized ferredoxin + 2-Oxoglutarate + CoA (R01197, EC 1.2.7.11, 1.2.7.3). Catalysed by 2-oxoglutarate/2-oxoacid ferredoxin oxidoreductase subunit alpha: MarbSA_17070; 2-oxoglutarate/2-oxoacid ferredoxin oxidoreductase subunit beta: MarbSA_17080; 2-oxoglutarate ferredoxin oxidoreductase subunit delta: MarbSA_17060; 2-oxoglutarate ferredoxin oxidoreductase subunit gamma: MarbSA_17090.
(4) Succinyl-CoA <=> Succinate. ATP + Succinate + CoA <=> ADP + Orthophosphate + Succinyl-CoA (R00405, EC 6.2.1.5). Catalysed by succinyl-CoA synthetase alpha subunit: MarbSA_01090; succinyl-CoA synthetase beta subunit: MarbSA_17100.
(5) Succinate <=> Fumarate. Reaction R02164. No gene is listed for this step.
(6) Fumarate <=> (S)-Malate. (S)-Malate <=> Fumarate + H2O (R01082, EC 4.2.1.2). Catalysed by fumarate hydratase subunit alpha: MarbSA_08600, MarbSA_17760; fumarate hydratase subunit beta: MarbSA_06840, MarbSA_15810.
(7) (S)-Malate => Oxaloacetate. Reaction R00342 or R00361. No gene is listed for this step.

[Further reactions]
- Pyruvate <=> Acetyl-CoA. 2 Reduced ferredoxin + Acetyl-CoA + CO2 + 2 H+ <=> 2 Oxidized ferredoxin + Pyruvate + CoA (R01196, EC 1.2.7.1, 1.2.7.11). Catalysed by pyruvate ferredoxin oxidoreductase alpha subunit: porA (MarbSA_08560); pyruvate ferredoxin oxidoreductase beta subunit: MarbSA_08570; pyruvate ferredoxin oxidoreductase delta subunit: MarbSA_08550; pyruvate ferredoxin oxidoreductase gamma subunit: MarbSA_08540; 2-oxoglutarate/2-oxoacid ferredoxin oxidoreductase subunit alpha: MarbSA_17070; 2-oxoglutarate/2-oxoacid ferredoxin oxidoreductase subunit beta: MarbSA_17080.
- Pyruvate => Oxaloacetate. ATP + Pyruvate + HCO3- <=> ADP + Orthophosphate + Oxaloacetate (R00344, EC 6.4.1.1). Catalysed by pyruvate carboxylase subunit A: MarbSA_06750; pyruvate carboxylase subunit B: MarbSA_16100.

[Compounds on the reference map, across all species]
Pyruvate; Acetyl-CoA; 2-Oxoglutarate; Oxaloacetate; Succinate; Thiamin diphosphate; Phosphoenolpyruvate; Succinyl-CoA; Fumarate; (S)-Malate; Citrate; Isocitrate; cis-Aconitate; 2-(alpha-Hydroxyethyl)thiamine diphosphate; Oxalosuccinate; 3-Carboxy-1-hydroxypropyl-ThPP; Enzyme N6-(lipoyl)lysine; Enzyme N6-(dihydrolipoyl)lysine; [Dihydrolipoyllysine-residue succinyltransferase] S-succinyldihydrolipoyllysine; [Dihydrolipoyllysine-residue acetyltransferase] S-acetyldihydrolipoyllysine

[Modules complete in this genome]
- Pyruvate oxidation, pyruvate => acetyl-CoA (M00307)

[Related pathways]
- Glycolysis / Gluconeogenesis; Fatty acid degradation; Oxidative phosphorylation; Arginine biosynthesis; Alanine, aspartate and glutamate metabolism; Valine, leucine and isoleucine degradation; Tyrosine metabolism; D-Amino acid metabolism; Glyoxylate and dicarboxylate metabolism
